phosphatidate metabolism, as a signaling molecule

Organism: Boechera stricta
Source: BstrictaCyc enzyme list, placed on PMN pathways by enzyme name (computationally predicted pathway/genome database)

Identifier: PWY-7039
Synonyms: PA metabolism
Pathway class: Phospholipid Biosynthesis
Evidence in the reference record: computational

Summary (from the reference record of this pathway):
Phosphatidate (PA) is an intermediate in structural lipid biosynthesis (see phospholipid biosynthesis II and triacylglycerol biosynthesis). PA has also emerged as an important second messenger in plants as it was known for animals. In plants, PA is rapidly and transiently generated in response to a number of biotic (pathogens) and abiotic (such as cold and salt stress) stimulates (reviewed in [PMID 16023886]). Using a so-called differential labeling method, it was shown that there are two pathways, the phospholipase C and diacylglycerol kinase pathway (PLC pathway), and the phospholipase D pathway (PLD pathway), that generate PA as a signaling molecule in response to environmental signals (reviewed in [PMID 19394438]). In the PLC pathway, phosphatidylinositol-4,5-bisphosphate, derived from phosphatidylinositol, is converted to diacylglycerol which is rapidly phosphorylated to PA. In the PLD pathway, PA is directly formed from structural lipid phosphatidylcholine. The two pathways are differentially activated in response to different stimulates [PMID 16023886]. Once formed, PA can be further converted to diacylglycerol pyrophosphate (DGPP) by PA kinase (reviewed in [PMID 16469533]). This is a possible mechanism in PA attenuation. Interestingly, mammals do not seem to have PA kinase activity.

Reaction steps:
1. a 1,2-diacyl-sn-glycerol 3-diphosphate + H2O => a phosphatidate + phosphate + H+ (EC 3.6.1.75; RXN-11277)
   enzyme: diacylglycerol pyrophosphate phosphatase, encoded by Bostr.19424s0843, Bostr.7128s0123, Bostr.7903s0052
   follows step 5
2. a 1-phosphatidyl-1D-myo-inositol 4,5-bisphosphate + H2O => a 1,2-diacyl-sn-glycerol + D-myo-inositol (1,4,5)-trisphosphate + H+ (EC 3.1.4.11; 3.1.4.11-RXN)
   enzyme: 1-phosphatidylinositol-4,5-bisphosphate phosphodiesterase, encoded by Bostr.22252s0217, Bostr.18473s0235, Bostr.23794s0049, Bostr.25542s0039, Bostr.26833s0380, Bostr.26833s0382, Bostr.26833s0379, Bostr.20505s0162
3. ATP + a 1,2-diacyl-sn-glycerol => H+ + a phosphatidate + ADP (EC 2.7.1.107; DIACYLGLYKIN-RXN)
   enzyme: diacylglycerol kinase, encoded by Bostr.7867s0886, Bostr.7867s0647, Bostr.18351s0339, Bostr.12468s0001, Bostr.7903s0064, Bostr.25993s0161, Bostr.0568s0431, Bostr.23794s0294, Bostr.13129s0176, Bostr.26833s0485, Bostr.7128s0690
4. a phosphatidylcholine + H2O => a phosphatidate + choline + H+ (EC 3.1.4.4; PHOSCHOL-RXN)
   enzyme: phosphatidylcholine cholineesterase, encoded by Bostr.7867s1444, Bostr.2570s0113, Bostr.25993s0576, Bostr.28625s0014, Bostr.28625s0117, Bostr.29827s0279, Bostr.25463s0140, Bostr.7128s0041, Bostr.0124s0047, Bostr.21713s0001, Bostr.21713s0002
5. a phosphatidate + ATP <=> a 1,2-diacyl-sn-glycerol 3-diphosphate + ADP (EC 2.7.4; RXN-13336)
   no enzyme is linked to this step in the database
   follows step 1, 3

Genes (33): Bostr.19424s0843, Bostr.7128s0123, Bostr.7903s0052, Bostr.22252s0217, Bostr.18473s0235, Bostr.23794s0049, Bostr.25542s0039, Bostr.26833s0380, Bostr.26833s0382, Bostr.26833s0379, Bostr.20505s0162, Bostr.7867s0886, Bostr.7867s0647, Bostr.18351s0339, Bostr.12468s0001, Bostr.7903s0064, Bostr.25993s0161, Bostr.0568s0431, Bostr.23794s0294, Bostr.13129s0176, Bostr.26833s0485, Bostr.7128s0690, Bostr.7867s1444, Bostr.2570s0113, Bostr.25993s0576, Bostr.28625s0014, Bostr.28625s0117, Bostr.29827s0279, Bostr.25463s0140, Bostr.7128s0041, Bostr.0124s0047, Bostr.21713s0001, Bostr.21713s0002
